Vitamin digestion and absorption - Mustela lutreola (European mink)
KEGG pathway mlk04977
Organism: Mustela lutreola (European mink) (Eukaryotes > Animals > Mammals > Carnivora)
Projected from a reference pathway through KEGG orthologs, so not all of it need apply to this organism.
Class: Organismal Systems > Digestive system

[Interactions and regulation (reference wiring, genes placed by orthology)]
* CUBN binds AMN.
* Cyanocobalamin/Methylcobalamin/Cobamide coenzyme binds the complex of CBLIF + CUBN.
* CBLIF binds Cyanocobalamin/Methylcobalamin/Cobamide coenzyme.
* CBLIF dissociates from Cyanocobalamin/Methylcobalamin/Cobamide coenzyme.
* Cyanocobalamin/Methylcobalamin/Cobamide coenzyme binds MMACHC/131835548 [MMACHC].
* TCN2 binds Cyanocobalamin/Methylcobalamin/Cobamide coenzyme.
* Retinol binds RBP2.

[Genes]
* LRAT (131831559): lecithin retinol acyltransferase isoform X1 [K00678; EC 2.3.1.135]
* BTD (131824519): biotinidase isoform X1 [K01435; EC 3.5.1.12]
* ABCC1 (131819158): multidrug resistance-associated protein 1 [K05665; EC 7.6.2.3]
* ABCD4 (131836879): ATP-binding cassette, subfamily D (ALD), member 4 [K05678; EC 7.6.2.8]
* APOA1 (131836333): apolipoprotein A-I [K08757]
* APOA4 (131836293): apolipoprotein A-IV [K08760]
* AWAT2 (131821576): acyl-CoA wax alcohol acyltransferase 2 [K11156; EC 2.3.1.75, 2.3.1.76]
* SCARB1 (131810877): scavenger receptor class B member 1 isoform X1 [K13885]
* 131830652: pancreatic triacylglycerol lipase [K14073; EC 3.1.1.3]
* SLC5A6 (131840628): solute carrier family 5 (sodium-dependent multivitamin transporter), member 6 [K14386]
* APOB (131807316): apolipoprotein B-100 [K14462]
* FOLH1 (131839422): glutamate carboxypeptidase 2 isoform X1 [K14592; EC 3.4.17.21]
* SLC19A1 (131825479): solute carrier family 19 (folate transporter), member 1 [K14609]
* 131813254: solute carrier family 19 (thiamine transporter), member 2/3 [K14610]
* SLC19A2 (131814752): solute carrier family 19 (thiamine transporter), member 2/3 [K14610]
* SLC19A3 (131827365): solute carrier family 19 (thiamine transporter), member 2/3 [K14610]
* 131827369: solute carrier family 19 (thiamine transporter), member 2/3 [K14610]
* 131829798: solute carrier family 23 (nucleobase transporter), member 1 [K14611]
* SLC23A1 (131832109): solute carrier family 23 (nucleobase transporter), member 1 [K14611]
* SLC46A1 (131815727): MFS transporter, PCFT/HCP family, solute carrier family 46 (folate transporter), member 1 [K14613]
* CBLIF (131813131): gastric intrinsic factor [K14615]
* CUBN (131838232): cubilin [K14616]
* LMBRD1 (131834155): LMBR1 domain-containing protein 1 [K14617]
* MMACHC (131809126): cyanocobalamin reductase (cyanide-eliminating) / alkylcobalamin dealkylase [K14618; EC 1.16.1.6, 2.5.1.151]
* 131835548: cyanocobalamin reductase (cyanide-eliminating) / alkylcobalamin dealkylase [K14618; EC 1.16.1.6, 2.5.1.151]
* TCN2 (131811016): transcobalamin-2 [K14619]
* SLC52A3 (131807931): riboflavin transporter 2 [K14620]
* PLB1 (131840594): phospholipase B1, membrane-associated isoform X1 [K14621; EC 3.1.1.4, 3.1.1.5]
* RBP2 (131824593): retinol binding protein 2 [K14622]
* AMN (131837015): protein amnionless isoform X1 [K18259]
